A KEGG organism pathway
Organism: Panulirus ornatus (ornate spiny lobster) (Eukaryotes > Animals > other Arthropods > Crustaceans)
Projected from a reference pathway through KEGG orthologs, so not all of it need apply to this organism.
Only part of this genome's gene assignments is listed here.

Reaction sequence 1 (genes listed for only part of it):
(1) UDP-glucose <=> UDP-glucuronate. UDP-glucose + H2O + 2 NAD+ <=> UDP-glucuronate + 2 NADH + 2 H+ (R00286, EC 1.1.1.22). Catalysed by UDPglucose 6-dehydrogenase: sgl (139759948).
(2) UDP-glucuronate <=> beta-D-Glucuronoside. UDP-glucuronate + ROH <=> UDP + beta-D-Glucuronoside (R01383, EC 2.4.1.17). Catalysed by glucuronosyltransferase: 139760160, 139761727.
(3) beta-D-Glucuronoside => D-Glucuronate. H2O + beta-D-Glucuronoside <=> D-Glucuronate + Alcohol (R01478, EC 3.2.1.31). Catalysed by beta-glucuronidase: 139759926.
(4) D-Glucuronate <=> L-Gulonate. L-Gulonate + NADP+ <=> D-Glucuronate + NADPH + H+ (R01481, EC 1.1.1.2). Catalysed by alcohol dehydrogenase (NADP+): 139751901, 139752632, 139754220.
(5) L-Gulonate <=> 3-Dehydro-L-gulonate. Reaction R02640.
(6) 3-Dehydro-L-gulonate <=> L-Xylulose. Reaction R01905.
(7) L-Xylulose <=> Xylitol. Xylitol + NADP+ <=> L-Xylulose + NADPH + H+ (R01904, EC 1.1.1.10). Catalysed by L-xylulose reductase: 139764538.
(8) Xylitol <=> D-Xylulose. Reaction R01896.
(9) D-Xylulose <=> D-Xylulose 5-phosphate. ATP + D-Xylulose <=> ADP + D-Xylulose 5-phosphate (R01639, EC 2.7.1.17). Catalysed by xylulokinase: 139748340.

Further reactions:
  D-Glucose 1-phosphate => UDP-glucose. UTP + D-Glucose 1-phosphate <=> Diphosphate + UDP-glucose (R00289, EC 2.7.7.9). Catalysed by UTP--glucose-1-phosphate uridylyltransferase: 139749844, 139759493.
  D-Glucuronate <=> D-Glucuronate 1-phosphate. ATP + D-Glucuronate <=> ADP + D-Glucuronate 1-phosphate (R01476, EC 2.7.1.43). Catalysed by glucuronokinase: 139754042.
  Xylitol <=> D-Xylose. Xylitol + NADP+ <=> D-Xylose + NADPH + H+ (R01431, EC 1.1.1.21). Catalysed by aldehyde reductase: 139752927.
  D-Xylose => D-Xylonolactone. D-Xylose + NADP+ <=> D-Xylonolactone + NADPH + H+ (R01430, EC 1.1.1.179). Catalysed by dihydrodiol dehydrogenase / D-xylose 1-dehydrogenase (NADP): 139751195.
  D-Xylose <=> D-Xylulose (R01432, EC 5.3.1.5). Catalysed by xylose isomerase: 139760052.
  D-Ribulose 5-phosphate <=> D-Xylulose 5-phosphate (R01529, EC 5.1.3.1). Catalysed by ribulose-phosphate 3-epimerase: Rpe (139749391).
  D-Ribulose <=> D-Ribulose 5-phosphate. ATP + D-Ribulose <=> ADP + D-Ribulose 5-phosphate (R01526, EC 2.7.1.47). Catalysed by D-ribulokinase: 139754624.
  L-Arabitol <=> L-Arabinose. L-Arabitol + NAD+ <=> L-Arabinose + NADH + H+ (R01758, EC 1.1.1.21). Catalysed by aldehyde reductase: 139752927.
  L-Arabitol <=> L-Arabinose. L-Arabitol + NADP+ <=> L-Arabinose + NADPH + H+ (R01759, EC 1.1.1.21). Catalysed by aldehyde reductase: 139752927.
  D-Ribitol 5-phosphate <=> CDP-ribitol. CTP + D-Ribitol 5-phosphate <=> Diphosphate + CDP-ribitol (R02921, EC 2.7.7.40). Catalysed by D-ribitol-5-phosphate cytidylyltransferase: 139760067.

The pathway described above: Pentose and glucuronate interconversions - Panulirus ornatus (ornate spiny lobster)
KEGG pathway porn00040
Class: Metabolism > Carbohydrate metabolism

Modules complete in this genome:
  Glucuronate pathway (uronate pathway) (M00014)
